Organism: Galdieria sulphuraria
Source: MapMan bin assignment (Mercator4 X4, Ensembl Plants 39)

Genes assigned to this bin (1):
- Gasu_18010 (vacuolar sorting protein 29)

MapMan bin: Vesicle trafficking > endomembrane trafficking > protein recycling > Retromer protein recycling complex > VPS29 component
Identifier: 22.6.5.3.2
Parent bin: Vesicle trafficking > endomembrane trafficking > protein recycling > Retromer protein recycling complex
